One subsystem of Path2Models BMID000000141923, a genome-scale metabolic model of Wolbachia sp. subsp. Drosophila simulans (strain wRi): 7 reactions and 6 genes.
The model assigns no subsystems; reactions are grouped by the KEGG pathway of their KEGG reaction, so a group may be only a fragment of its pathway. Arrows are two-way because the pipeline did not curate directions.

1. ATP:dephospho-CoA 3'-phosphotransferase, EC 2.7.1.24
   H(+) + CoA + ADP <=> ATP + 3'-dephospho-CoA(2-)  (intracellular)
   Genes: WRi_001750 or MetaCyc_GHAN_159_MONOMER

2. ATP:pantetheine-4'-phosphate adenylyltransferase, EC 2.7.7.3
   H(+) + ATP + D-pantetheine 4'-phosphate <=> diphosphate(3-) + 3'-dephospho-CoA(2-)  (intracellular)
   Genes: WRi_003390 or MetaCyc_GHAN_315_MONOMER

3. Dephospho-CoA nucleotidohydrolase, EC 3.6.1.9
   H2O + 3'-dephospho-CoA(2-) <=> 2 H(+) + AMP + D-pantetheine 4'-phosphate  (intracellular)
   Genes: WRi_003390

4. N-[(R)-4'-Phosphopantothenoyl]-L-cysteine carboxy-lyase, EC 4.1.1.36
   H(+) + N-[(R)-4-phosphonatopantothenoyl]-L-cysteinate <=> CO(2) + D-pantetheine 4'-phosphate  (intracellular)

5. [Acyl-carrier-protein] 4'-pantetheine-phosphohydrolase, EC 3.1.4.14
   H2O + holo-[acyl-carrier protein] <=> apo-[acyl-carrier protein] + D-pantetheine 4'-phosphate  (intracellular)

6. CoA:apo-[acyl-carrier-protein] pantetheinephosphotransferase, EC 2.7.8.-, 2.7.8.7
   CoA + apo-[acyl-carrier protein] <=> adenosine 3',5'-bisphosphate + holo-[acyl-carrier protein]  (intracellular)
   Genes: WRi_007810 or MetaCyc_GHAN_735_MONOMER

7. (R)-4'-Phosphopantothenate:L-cysteine ligase, EC 6.3.2.5
   (R)-4'-phosphopantothenate + L-cysteine zwitterion + CTP(3-) <=> H(+) + diphosphate(3-) + CMP + N-[(R)-4-phosphonatopantothenoyl]-L-cysteinate  (intracellular)

Genes: WRi_001750, MetaCyc_GHAN_159_MONOMER, WRi_007810, MetaCyc_GHAN_735_MONOMER, WRi_003390, MetaCyc_GHAN_315_MONOMER

Subsystem: Pantothenate and CoA biosynthesis